# Nitratiruptor sp. YY08-13

Carbohydrate-active enzymes of this genome, by CAZy family (locus or protein name [GenBank protein]).
Taxonomy ID: 2724898
Lineage: cellular organisms; Bacteria; Pseudomonadati; Campylobacterota; Epsilonproteobacteria; Nautiliales; Nitratiruptoraceae; Nitratiruptor; unclassified Nitratiruptor
Glycoside Hydrolases (GH) in 9 proteins; GlycosylTransferases (GT) in 29 proteins; Carbohydrate Esterases (CE) in 1 proteins; Carbohydrate-Binding Modules (CBM) in 3 proteins

GH23 (1): NitYY0813_C1020 [BCD62151.1]
GH23+CBM50 (1): NitYY0813_C0997 [BCD62128.1]
GH57 (2): NitYY0813_C1135 [BCD62261.1]; NitYY0813_C1134 [BCD62260.1]
GH108 (1): NitYY0813_C0622 [BCD61762.1]
GH114 (1): NitYY0813_C1954 (fragment) [BCD63066.1]
GH135 (1): NitYY0813_C1537 [BCD62656.1]
GHnc (1): NitYY0813_C0078 [BCD61245.1]
GT2 (5): NitYY0813_C0874 [BCD62008.1]; NitYY0813_C1385 [BCD62509.1]; NitYY0813_P18 [BCD63177.1]; NitYY0813_C1503 (fragment) [BCD62623.1]; NitYY0813_C1434 [BCD62558.1]
GT4 (6): NitYY0813_C1600 [BCD62719.1]; NitYY0813_C1601 [BCD62720.1]; NitYY0813_C0941 [BCD62074.1]; NitYY0813_C1430 [BCD62554.1]; NitYY0813_C0923 [BCD62056.1]; NitYY0813_C1514 [BCD62634.1]
GT5 (1): NitYY0813_C1138 [BCD62264.1]
GT9 (2): NitYY0813_C1435 [BCD62559.1]; NitYY0813_C1604 [BCD62723.1]
GT19 (1): NitYY0813_C1499 [BCD62619.1]
GT26 (1): NitYY0813_C0946 [BCD62079.1]
GT28 (1): NitYY0813_C1696 [BCD62813.1]
GT30 (1): NitYY0813_C1671 [BCD62790.1]
GT35 (2): NitYY0813_C1131 [BCD62257.1]; NitYY0813_C1128 [BCD62254.1]
GT39 (1): NitYY0813_P21 [BCD63180.1]
GT51 (1): NitYY0813_C1686 [BCD62803.1]
GT66 (2): NitYY0813_C1037 [BCD62168.1]; NitYY0813_C1433 [BCD62557.1]
GT119 (2): NitYY0813_C0969 [BCD62101.1]; NitYY0813_C1695 [BCD62812.1]
GT121 (1): NitYY0813_C0947 [BCD62080.1]
GTnc (2): NitYY0813_C1436 [BCD62560.1]; NitYY0813_C1597 [BCD62716.1]
CE11 (1): NitYY0813_C0463 [BCD61605.1]
CBM48 (1): NitYY0813_C1132 [BCD62258.1]
CBM48+GH13 (1): NitYY0813_C1139 [BCD62265.1]